Organism: Gossypium hirsutum
Source: MapMan bin assignment (PLAZA 5.0) (part 2 of 3)

Carrier-mediated, continued:
Gohir.A08G044200, Gohir.A08G044600, Gohir.A08G048000, Gohir.A08G050200, Gohir.A08G050900, Gohir.A08G051100, Gohir.A08G051800, Gohir.A08G053800, Gohir.A08G054600, Gohir.A08G057100, Gohir.A08G070900, Gohir.A08G072800, Gohir.A08G074500, Gohir.A08G079700, Gohir.A08G081400, Gohir.A08G081500, Gohir.A08G081700, Gohir.A08G082200, Gohir.A08G082400, Gohir.A08G097786, Gohir.A08G099868, Gohir.A08G102200, Gohir.A08G107800, Gohir.A08G109000, Gohir.A08G111700,
Gohir.A08G129000, Gohir.A08G129100, Gohir.A08G130000, Gohir.A08G135900, Gohir.A08G138100, Gohir.A08G144400, Gohir.A08G144900, Gohir.A08G147300, Gohir.A08G149800, Gohir.A08G158800, Gohir.A08G163000, Gohir.A08G170000, Gohir.A08G171200, Gohir.A08G175400, Gohir.A08G178800, Gohir.A08G199000, Gohir.A08G199900, Gohir.A08G200650, Gohir.A08G200700, Gohir.A08G201400, Gohir.A08G201500, Gohir.A08G204000, Gohir.A08G205300, Gohir.A08G219555, Gohir.A08G220000,
Gohir.A08G221000, Gohir.A08G221200, Gohir.A08G221604, Gohir.A08G221634, Gohir.A08G222000, Gohir.A08G225200, Gohir.A08G227500, Gohir.A08G229400, Gohir.A08G236900, Gohir.A08G237800, Gohir.A08G240150, Gohir.A08G243100, Gohir.A08G245200, Gohir.A08G250100, Gohir.A08G250300, Gohir.A08G252300, Gohir.A09G006000, Gohir.A09G006500, Gohir.A09G007700, Gohir.A09G013700, Gohir.A09G016000, Gohir.A09G020500, Gohir.A09G024300, Gohir.A09G025300, Gohir.A09G025600,
Gohir.A09G025700, Gohir.A09G033600, Gohir.A09G036200, Gohir.A09G039800, Gohir.A09G042400, Gohir.A09G055800, Gohir.A09G058400, Gohir.A09G061600, Gohir.A09G067000, Gohir.A09G067300, Gohir.A09G071900, Gohir.A09G073600, Gohir.A09G082400, Gohir.A09G092300, Gohir.A09G107651, Gohir.A09G107700, Gohir.A09G107800, Gohir.A09G109701, Gohir.A09G110501, Gohir.A09G114500, Gohir.A09G114600, Gohir.A09G116700, Gohir.A09G121400, Gohir.A09G131700, Gohir.A09G143300,
Gohir.A09G143500, Gohir.A09G145000, Gohir.A09G145025, Gohir.A09G147900, Gohir.A09G152700, Gohir.A09G152900, Gohir.A09G154400, Gohir.A09G158800, Gohir.A09G163300, Gohir.A09G163500, Gohir.A09G163600, Gohir.A09G164200, Gohir.A09G164900, Gohir.A09G167300, Gohir.A09G170500, Gohir.A09G174600, Gohir.A09G176066, Gohir.A09G185900, Gohir.A09G186300, Gohir.A09G192300, Gohir.A09G193200, Gohir.A09G196400, Gohir.A09G198000, Gohir.A09G214400, Gohir.A09G216700,
Gohir.A09G230300, Gohir.A09G233200, Gohir.A09G241800, Gohir.A09G246300, Gohir.A10G008600, Gohir.A10G008900, Gohir.A10G009800, Gohir.A10G013200, Gohir.A10G016500, Gohir.A10G021500, Gohir.A10G026700, Gohir.A10G026733, Gohir.A10G026766, Gohir.A10G026800, Gohir.A10G026850, Gohir.A10G028000, Gohir.A10G032500, Gohir.A10G036000, Gohir.A10G042580, Gohir.A10G045601, Gohir.A10G045700, Gohir.A10G047300, Gohir.A10G067600, Gohir.A10G071100, Gohir.A10G071150,
Gohir.A10G071400, Gohir.A10G072200, Gohir.A10G077800, Gohir.A10G078000, Gohir.A10G080300, Gohir.A10G081700, Gohir.A10G085800, Gohir.A10G087500, Gohir.A10G088800, Gohir.A10G096600, Gohir.A10G097200, Gohir.A10G099500, Gohir.A10G104300, Gohir.A10G109500, Gohir.A10G110300, Gohir.A10G115100, Gohir.A10G115900, Gohir.A10G118200, Gohir.A10G122000, Gohir.A10G125900, Gohir.A10G126800, Gohir.A10G131900, Gohir.A10G133500, Gohir.A10G134300, Gohir.A10G135000,
Gohir.A10G148100, Gohir.A10G152000, Gohir.A10G152400, Gohir.A10G158200, Gohir.A10G163400, Gohir.A10G165500, Gohir.A10G165900, Gohir.A10G176500, Gohir.A10G180600, Gohir.A10G181200, Gohir.A10G185200, Gohir.A10G196500, Gohir.A10G197600, Gohir.A10G201033, Gohir.A10G201066, Gohir.A10G201100, Gohir.A10G204200, Gohir.A10G211400, Gohir.A10G211500, Gohir.A10G212300, Gohir.A10G212366, Gohir.A10G215200, Gohir.A10G224300, Gohir.A10G228300, Gohir.A10G228600,
Gohir.A10G229800, Gohir.A10G233900, Gohir.A10G237950, Gohir.A11G001000, Gohir.A11G003201, Gohir.A11G004301, Gohir.A11G004500, Gohir.A11G009400, Gohir.A11G010900, Gohir.A11G011000, Gohir.A11G011200, Gohir.A11G015700, Gohir.A11G015900, Gohir.A11G028630, Gohir.A11G029100, Gohir.A11G030400, Gohir.A11G035600, Gohir.A11G037400, Gohir.A11G038100, Gohir.A11G042300, Gohir.A11G043600, Gohir.A11G043900, Gohir.A11G044000, Gohir.A11G050401, Gohir.A11G052200,
Gohir.A11G052600, Gohir.A11G052700, Gohir.A11G054200, Gohir.A11G054500, Gohir.A11G057100, Gohir.A11G058300, Gohir.A11G059200, Gohir.A11G061900, Gohir.A11G062300, Gohir.A11G064600, Gohir.A11G067900, Gohir.A11G069500, Gohir.A11G073200, Gohir.A11G073900, Gohir.A11G089500, Gohir.A11G094600, Gohir.A11G094900, Gohir.A11G095200, Gohir.A11G102900, Gohir.A11G115950, Gohir.A11G125200, Gohir.A11G129600, Gohir.A11G129701, Gohir.A11G130700, Gohir.A11G137200,
Gohir.A11G153200, Gohir.A11G153400, Gohir.A11G155500, Gohir.A11G160800, Gohir.A11G164000, Gohir.A11G182401, Gohir.A11G183800, Gohir.A11G184800, Gohir.A11G186600, Gohir.A11G191900, Gohir.A11G201400, Gohir.A11G202000, Gohir.A11G203900, Gohir.A11G206300, Gohir.A11G209700, Gohir.A11G217100, Gohir.A11G218900, Gohir.A11G223900, Gohir.A11G224202, Gohir.A11G225500, Gohir.A11G225600, Gohir.A11G226000, Gohir.A11G226625, Gohir.A11G228300, Gohir.A11G229800,
Gohir.A11G229900, Gohir.A11G237700, Gohir.A11G240300, Gohir.A11G252533, Gohir.A11G261400, Gohir.A11G261500, Gohir.A11G261700, Gohir.A11G261800, Gohir.A11G262100, Gohir.A11G262200, Gohir.A11G262700, Gohir.A11G263800, Gohir.A11G264500, Gohir.A11G268850, Gohir.A11G269100, Gohir.A11G275800, Gohir.A11G276100, Gohir.A11G279000, Gohir.A11G283100, Gohir.A11G286900, Gohir.A11G289700, Gohir.A11G290241, Gohir.A11G298000, Gohir.A11G304600, Gohir.A11G306600,
Gohir.A11G329800, Gohir.A12G002100, Gohir.A12G003300, Gohir.A12G006900, Gohir.A12G008700, Gohir.A12G009900, Gohir.A12G011666, Gohir.A12G011800, Gohir.A12G013000, Gohir.A12G015100, Gohir.A12G019400, Gohir.A12G033200, Gohir.A12G036200, Gohir.A12G038900, Gohir.A12G045566, Gohir.A12G047800, Gohir.A12G049800, Gohir.A12G051400, Gohir.A12G052000, Gohir.A12G055800, Gohir.A12G056800, Gohir.A12G074700, Gohir.A12G081900, Gohir.A12G083322, Gohir.A12G088500,
Gohir.A12G092722, Gohir.A12G093800, Gohir.A12G099400, Gohir.A12G099600, Gohir.A12G099900, Gohir.A12G103300, Gohir.A12G103400, Gohir.A12G105000, Gohir.A12G108300, Gohir.A12G110900, Gohir.A12G111000, Gohir.A12G117100, Gohir.A12G117900, Gohir.A12G122300, Gohir.A12G125401, Gohir.A12G133300, Gohir.A12G138800, Gohir.A12G142500, Gohir.A12G144300, Gohir.A12G150650, Gohir.A12G153800, Gohir.A12G160000, Gohir.A12G160050, Gohir.A12G163700, Gohir.A12G165900,
Gohir.A12G167100, Gohir.A12G173200, Gohir.A12G174900, Gohir.A12G175160, Gohir.A12G175250, Gohir.A12G182400, Gohir.A12G192200, Gohir.A12G192300, Gohir.A12G194400, Gohir.A12G197400, Gohir.A12G197600, Gohir.A12G198500, Gohir.A12G202000, Gohir.A12G208500, Gohir.A12G212600, Gohir.A12G213800, Gohir.A12G216800, Gohir.A12G219400, Gohir.A12G222600, Gohir.A12G223100, Gohir.A12G224600, Gohir.A12G225100, Gohir.A12G225200, Gohir.A12G232500, Gohir.A12G234900,
Gohir.A12G235000, Gohir.A12G238400, Gohir.A12G243200, Gohir.A12G244200, Gohir.A12G245400, Gohir.A12G247700, Gohir.A12G251500, Gohir.A12G252000, Gohir.A12G260600, Gohir.A12G263600, Gohir.A12G267500, Gohir.A12G267600, Gohir.A12G269300, Gohir.A12G270600, Gohir.A12G271500, Gohir.A12G271600, Gohir.A12G274700, Gohir.A12G276320, Gohir.A13G001800, Gohir.A13G004100, Gohir.A13G005150, Gohir.A13G009700, Gohir.A13G011900, Gohir.A13G012100, Gohir.A13G015900,
Gohir.A13G016800, Gohir.A13G024000, Gohir.A13G027600, Gohir.A13G043700, Gohir.A13G048000, Gohir.A13G052100, Gohir.A13G052401, Gohir.A13G053456, Gohir.A13G053498, Gohir.A13G053512, Gohir.A13G054300, Gohir.A13G057500, Gohir.A13G059700, Gohir.A13G064400, Gohir.A13G064800, Gohir.A13G065100, Gohir.A13G066001, Gohir.A13G069000, Gohir.A13G072400, Gohir.A13G072900, Gohir.A13G074900, Gohir.A13G077800, Gohir.A13G082300, Gohir.A13G082832, Gohir.A13G083500,
Gohir.A13G087100, Gohir.A13G091100, Gohir.A13G094000, Gohir.A13G096900, Gohir.A13G101000, Gohir.A13G110100, Gohir.A13G110200, Gohir.A13G112400, Gohir.A13G119500, Gohir.A13G121800, Gohir.A13G123000, Gohir.A13G126000, Gohir.A13G126300, Gohir.A13G128000, Gohir.A13G129200, Gohir.A13G129400, Gohir.A13G129500, Gohir.A13G133700, Gohir.A13G138800, Gohir.A13G139500, Gohir.A13G142500, Gohir.A13G146500, Gohir.A13G146533, Gohir.A13G146566, Gohir.A13G151800,
Gohir.A13G163600, Gohir.A13G163800, Gohir.A13G167100, Gohir.A13G172800, Gohir.A13G173800, Gohir.A13G174800, Gohir.A13G176900, Gohir.A13G183400, Gohir.A13G183500, Gohir.A13G187700, Gohir.A13G187900, Gohir.A13G190000, Gohir.A13G193600, Gohir.A13G193900, Gohir.A13G196500, Gohir.A13G197200, Gohir.A13G198100, Gohir.A13G199900, Gohir.A13G211700, Gohir.A13G214000, Gohir.A13G214500, Gohir.A13G218500, Gohir.A13G234700, Gohir.D01G009200, Gohir.D01G009300,
Gohir.D01G009400, Gohir.D01G009500, Gohir.D01G009600, Gohir.D01G011600, Gohir.D01G012600, Gohir.D01G020100, Gohir.D01G021500, Gohir.D01G023595, Gohir.D01G023800, Gohir.D01G037600, Gohir.D01G045200, Gohir.D01G049000, Gohir.D01G052400, Gohir.D01G059200, Gohir.D01G064300, Gohir.D01G066100, Gohir.D01G071900, Gohir.D01G075700, Gohir.D01G079300, Gohir.D01G080500, Gohir.D01G082800, Gohir.D01G083700, Gohir.D01G084600, Gohir.D01G085100, Gohir.D01G087500,
Gohir.D01G095600, Gohir.D01G095650, Gohir.D01G101400, Gohir.D01G106000, Gohir.D01G112500, Gohir.D01G116000, Gohir.D01G116100, Gohir.D01G117800, Gohir.D01G119800, Gohir.D01G129500, Gohir.D01G131000, Gohir.D01G131800, Gohir.D01G132700, Gohir.D01G133100, Gohir.D01G135700, Gohir.D01G136300, Gohir.D01G144800, Gohir.D01G145100, Gohir.D01G157100, Gohir.D01G157600, Gohir.D01G158200, Gohir.D01G159800, Gohir.D01G161500, Gohir.D01G162000, Gohir.D01G163300,
Gohir.D01G163400, Gohir.D01G166700, Gohir.D01G169600, Gohir.D01G171300, Gohir.D01G171600, Gohir.D01G173400, Gohir.D01G178700, Gohir.D01G179400, Gohir.D01G180100, Gohir.D01G181100, Gohir.D01G181200, Gohir.D01G184850, Gohir.D01G186900, Gohir.D01G189400, Gohir.D01G209600, Gohir.D01G210300, Gohir.D01G214400, Gohir.D01G215250, Gohir.D01G215900, Gohir.D01G217300, Gohir.D01G217400, Gohir.D01G219600, Gohir.D02G001600, Gohir.D02G002100, Gohir.D02G004850,
Gohir.D02G015900, Gohir.D02G017500, Gohir.D02G023100, Gohir.D02G023700, Gohir.D02G023800, Gohir.D02G023900, Gohir.D02G035500, Gohir.D02G037400, Gohir.D02G044300, Gohir.D02G045250, Gohir.D02G046600, Gohir.D02G047300, Gohir.D02G049900, Gohir.D02G051100, Gohir.D02G051800, Gohir.D02G054200, Gohir.D02G055200, Gohir.D02G055500, Gohir.D02G059400, Gohir.D02G062400, Gohir.D02G066400, Gohir.D02G073100, Gohir.D02G073500, Gohir.D02G080500, Gohir.D02G080800,
Gohir.D02G087840, Gohir.D02G087880, Gohir.D02G094800, Gohir.D02G102000, Gohir.D02G102200, Gohir.D02G115000, Gohir.D02G115200, Gohir.D02G115400, Gohir.D02G117700, Gohir.D02G124200, Gohir.D02G126900, Gohir.D02G132600, Gohir.D02G134000, Gohir.D02G138100, Gohir.D02G144466, Gohir.D02G145700, Gohir.D02G152700, Gohir.D02G158800, Gohir.D02G159100, Gohir.D02G159200, Gohir.D02G164266, Gohir.D02G164332, Gohir.D02G164400, Gohir.D02G164600, Gohir.D02G164800,
Gohir.D02G165325, Gohir.D02G172700, Gohir.D02G172801, Gohir.D02G172900, Gohir.D02G173400, Gohir.D02G175700, Gohir.D02G180800, Gohir.D02G192100, Gohir.D02G193800, Gohir.D02G194000, Gohir.D02G194200, Gohir.D02G195600, Gohir.D02G199100, Gohir.D02G199800, Gohir.D02G202400, Gohir.D02G202914, Gohir.D02G202952, Gohir.D02G203500, Gohir.D02G207300, Gohir.D02G207400, Gohir.D02G219400, Gohir.D02G219500, Gohir.D02G219600, Gohir.D02G224666, Gohir.D02G224732,
Gohir.D02G225500, Gohir.D02G225700, Gohir.D02G227600, Gohir.D02G228300, Gohir.D02G231800, Gohir.D02G234000, Gohir.D02G236300, Gohir.D02G238000, Gohir.D02G238100, Gohir.D02G239000, Gohir.D02G239100, Gohir.D02G239600, Gohir.D02G240200, Gohir.D03G000500, Gohir.D03G000800, Gohir.D03G001300, Gohir.D03G003400, Gohir.D03G008800, Gohir.D03G012100, Gohir.D03G026100, Gohir.D03G028650, Gohir.D03G033200, Gohir.D03G037400, Gohir.D03G042300, Gohir.D03G042400,
Gohir.D03G047200, Gohir.D03G048500, Gohir.D03G060602, Gohir.D03G060611, Gohir.D03G064200, Gohir.D03G065100, Gohir.D03G066100, Gohir.D03G066400, Gohir.D03G066600, Gohir.D03G069402, Gohir.D03G069900, Gohir.D03G070600, Gohir.D03G072600, Gohir.D03G074600, Gohir.D03G079800, Gohir.D03G080700, Gohir.D03G080800, Gohir.D03G080900, Gohir.D03G082300, Gohir.D03G085600, Gohir.D03G086001, Gohir.D03G087600, Gohir.D03G088100, Gohir.D03G090400, Gohir.D03G091000,
Gohir.D03G093350, Gohir.D03G097800, Gohir.D03G103600, Gohir.D03G104200, Gohir.D03G105100, Gohir.D03G106300, Gohir.D03G107200, Gohir.D03G111000, Gohir.D03G113200, Gohir.D03G113201, Gohir.D03G116400, Gohir.D03G117300, Gohir.D03G117400, Gohir.D03G118300, Gohir.D03G118500, Gohir.D03G121200, Gohir.D03G121900, Gohir.D03G122900, Gohir.D03G130300, Gohir.D03G135800, Gohir.D03G137100, Gohir.D03G137200, Gohir.D03G140400, Gohir.D03G142600, Gohir.D03G148700,
Gohir.D03G154400, Gohir.D03G155200, Gohir.D03G156700, Gohir.D03G158800, Gohir.D03G161700, Gohir.D03G161800, Gohir.D03G169900, Gohir.D03G170966, Gohir.D03G177466, Gohir.D03G178000, Gohir.D04G000005, Gohir.D04G000700, Gohir.D04G012000, Gohir.D04G013200, Gohir.D04G015300, Gohir.D04G020800, Gohir.D04G024900, Gohir.D04G026400, Gohir.D04G030900, Gohir.D04G031600, Gohir.D04G033700, Gohir.D04G037401, Gohir.D04G046800, Gohir.D04G048600, Gohir.D04G048800,
Gohir.D04G050700, Gohir.D04G052500, Gohir.D04G053500, Gohir.D04G053600, Gohir.D04G053700, Gohir.D04G053900, Gohir.D04G054400, Gohir.D04G054500, Gohir.D04G056200, Gohir.D04G056400, Gohir.D04G061400, Gohir.D04G062000, Gohir.D04G066200, Gohir.D04G067100, Gohir.D04G071000, Gohir.D04G073200, Gohir.D04G076400, Gohir.D04G077700, Gohir.D04G079200, Gohir.D04G086200, Gohir.D04G088900, Gohir.D04G101500, Gohir.D04G106100, Gohir.D04G119000, Gohir.D04G120200,
Gohir.D04G122100, Gohir.D04G128000, Gohir.D04G129401, Gohir.D04G130000, Gohir.D04G130100, Gohir.D04G137400, Gohir.D04G138900, Gohir.D04G139700, Gohir.D04G144400, Gohir.D04G150800, Gohir.D04G152000, Gohir.D04G152200, Gohir.D04G152300, Gohir.D04G152900, Gohir.D04G153000, Gohir.D04G153100, Gohir.D04G153200, Gohir.D04G154800, Gohir.D04G156200, Gohir.D04G160600, Gohir.D04G168400, Gohir.D04G170100, Gohir.D04G170600, Gohir.D04G171200, Gohir.D04G171300,
Gohir.D04G175500, Gohir.D04G176600, Gohir.D04G177600, Gohir.D04G177800, Gohir.D04G178150, Gohir.D04G185500, Gohir.D04G186601, Gohir.D05G000600, Gohir.D05G001700, Gohir.D05G007700, Gohir.D05G007800, Gohir.D05G009700, Gohir.D05G010200, Gohir.D05G013800, Gohir.D05G014300, Gohir.D05G015000, Gohir.D05G015900, Gohir.D05G017600, Gohir.D05G018600, Gohir.D05G019300, Gohir.D05G021400, Gohir.D05G023700, Gohir.D05G025900, Gohir.D05G027600, Gohir.D05G030600,
Gohir.D05G041300, Gohir.D05G042700, Gohir.D05G043100, Gohir.D05G043700, Gohir.D05G049250, Gohir.D05G050200, Gohir.D05G056400, Gohir.D05G062600, Gohir.D05G062750, Gohir.D05G062900, Gohir.D05G063801, Gohir.D05G071600, Gohir.D05G075250, Gohir.D05G089800, Gohir.D05G091000, Gohir.D05G091400, Gohir.D05G094300, Gohir.D05G098300, Gohir.D05G100600, Gohir.D05G100700, Gohir.D05G101800, Gohir.D05G103900, Gohir.D05G106200, Gohir.D05G107050, Gohir.D05G107100,
Gohir.D05G108900, Gohir.D05G109100, Gohir.D05G109601, Gohir.D05G115400, Gohir.D05G116800, Gohir.D05G118200, Gohir.D05G120700, Gohir.D05G125000, Gohir.D05G128800, Gohir.D05G130700, Gohir.D05G131600, Gohir.D05G132000, Gohir.D05G139300, Gohir.D05G141800, Gohir.D05G149600, Gohir.D05G152900, Gohir.D05G154400, Gohir.D05G157100, Gohir.D05G162400, Gohir.D05G168900, Gohir.D05G170900, Gohir.D05G173000, Gohir.D05G178150, Gohir.D05G185500, Gohir.D05G192300,
Gohir.D05G202000, Gohir.D05G202200, Gohir.D05G202300, Gohir.D05G202400, Gohir.D05G202600, Gohir.D05G210600, Gohir.D05G217350, Gohir.D05G217700, Gohir.D05G218500, Gohir.D05G218600, Gohir.D05G220000, Gohir.D05G220100, Gohir.D05G220200, Gohir.D05G221300, Gohir.D05G225000, Gohir.D05G225100, Gohir.D05G225150, Gohir.D05G225200, Gohir.D05G229100, Gohir.D05G229500, Gohir.D05G230100, Gohir.D05G231800, Gohir.D05G231900, Gohir.D05G236300, Gohir.D05G236400,
Gohir.D05G236500, Gohir.D05G236600, Gohir.D05G237000, Gohir.D05G239300, Gohir.D05G239700, Gohir.D05G244200, Gohir.D05G244800, Gohir.D05G247400, Gohir.D05G247800, Gohir.D05G248100, Gohir.D05G251300, Gohir.D05G252700, Gohir.D05G259500, Gohir.D05G263150, Gohir.D05G266200, Gohir.D05G270840, Gohir.D05G270880, Gohir.D05G273000, Gohir.D05G275000, Gohir.D05G275101, Gohir.D05G278200, Gohir.D05G279300, Gohir.D05G279900, Gohir.D05G284900, Gohir.D05G289300,
Gohir.D05G290900, Gohir.D05G291000, Gohir.D05G291100, Gohir.D05G293500, Gohir.D05G294100, Gohir.D05G294800, Gohir.D05G299500, Gohir.D05G300500, Gohir.D05G302500, Gohir.D05G302600, Gohir.D05G305100, Gohir.D05G305200, Gohir.D05G306400, Gohir.D05G319400, Gohir.D05G320000, Gohir.D05G320760, Gohir.D05G320800, Gohir.D05G323200, Gohir.D05G325900, Gohir.D05G333000, Gohir.D05G351300, Gohir.D05G351600, Gohir.D05G351800, Gohir.D05G357800, Gohir.D05G366300,
Gohir.D05G367500, Gohir.D05G387100, Gohir.D05G387200, Gohir.D06G002400, Gohir.D06G006651, Gohir.D06G013400, Gohir.D06G013600, Gohir.D06G023900, Gohir.D06G025500, Gohir.D06G027500, Gohir.D06G027600, Gohir.D06G033600, Gohir.D06G039700, Gohir.D06G039800, Gohir.D06G043000, Gohir.D06G044000, Gohir.D06G044100, Gohir.D06G044300, Gohir.D06G045350, Gohir.D06G047000, Gohir.D06G048400, Gohir.D06G048466, Gohir.D06G050100, Gohir.D06G052000, Gohir.D06G054050,
Gohir.D06G054676, Gohir.D06G054900, Gohir.D06G057600, Gohir.D06G061500, Gohir.D06G064300, Gohir.D06G066200, Gohir.D06G084100, Gohir.D06G085700, Gohir.D06G086000, Gohir.D06G087200, Gohir.D06G088000, Gohir.D06G098000, Gohir.D06G099200, Gohir.D06G111366, Gohir.D06G111432, Gohir.D06G112050, Gohir.D06G120700, Gohir.D06G127400, Gohir.D06G127500, Gohir.D06G128200, Gohir.D06G133450, Gohir.D06G139401, Gohir.D06G139900, Gohir.D06G141300, Gohir.D06G149900,
Gohir.D06G150232, Gohir.D06G152600, Gohir.D06G158900, Gohir.D06G159200, Gohir.D06G160300, Gohir.D06G160500, Gohir.D06G163200, Gohir.D06G163900, Gohir.D06G165200, Gohir.D06G165300, Gohir.D06G165900, Gohir.D06G166000, Gohir.D06G170000, Gohir.D06G170500, Gohir.D06G173150, Gohir.D06G174300, Gohir.D06G174400, Gohir.D06G178100, Gohir.D06G185600, Gohir.D06G187900, Gohir.D06G189300, Gohir.D06G193600, Gohir.D06G193700, Gohir.D06G199700, Gohir.D06G199900,
Gohir.D06G200500, Gohir.D06G204900, Gohir.D06G218300, Gohir.D07G008050, Gohir.D07G008900, Gohir.D07G009000, Gohir.D07G018300, Gohir.D07G021900, Gohir.D07G027500, Gohir.D07G029700, Gohir.D07G029800, Gohir.D07G032700, Gohir.D07G033400, Gohir.D07G038400, Gohir.D07G039400, Gohir.D07G039700, Gohir.D07G043900, Gohir.D07G045500, Gohir.D07G047100, Gohir.D07G050400, Gohir.D07G051700, Gohir.D07G052500, Gohir.D07G052600, Gohir.D07G052700, Gohir.D07G057000,
Gohir.D07G058200, Gohir.D07G058800, Gohir.D07G064900, Gohir.D07G067900, Gohir.D07G069900, Gohir.D07G076400, Gohir.D07G079600, Gohir.D07G079625, Gohir.D07G080200, Gohir.D07G087450, Gohir.D07G089200, Gohir.D07G105000, Gohir.D07G106500, Gohir.D07G111500, Gohir.D07G119800, Gohir.D07G125800, Gohir.D07G129200, Gohir.D07G130700, Gohir.D07G147700, Gohir.D07G155766, Gohir.D07G157200, Gohir.D07G157250, Gohir.D07G175400, Gohir.D07G175600, Gohir.D07G178700,
Gohir.D07G185400, Gohir.D07G185500, Gohir.D07G202900, Gohir.D07G203000, Gohir.D07G203866, Gohir.D07G210900, Gohir.D07G214150, Gohir.D07G215900, Gohir.D07G218650, Gohir.D07G218700, Gohir.D07G224400, Gohir.D07G225684, Gohir.D07G229000, Gohir.D07G233300, Gohir.D07G233400, Gohir.D07G234600, Gohir.D07G236100, Gohir.D07G239200, Gohir.D08G007700, Gohir.D08G007900, Gohir.D08G012600, Gohir.D08G012700, Gohir.D08G013000, Gohir.D08G013300, Gohir.D08G013400,
Gohir.D08G013425, Gohir.D08G013450, Gohir.D08G013500, Gohir.D08G017950, Gohir.D08G021100, Gohir.D08G023600, Gohir.D08G038600, Gohir.D08G038700, Gohir.D08G038900, Gohir.D08G039100, Gohir.D08G044400, Gohir.D08G045700, Gohir.D08G049100, Gohir.D08G053900, Gohir.D08G058100, Gohir.D08G060100, Gohir.D08G060633, Gohir.D08G060666, Gohir.D08G060800, Gohir.D08G061500, Gohir.D08G063500, Gohir.D08G064300, Gohir.D08G078375, Gohir.D08G082200, Gohir.D08G083800

MapMan bin: Solute transport
Identifier: 24
Child terms with annotated genes: Solute transport > primary active transport (503); Solute transport > carrier-mediated transport (2173); Solute transport > channels (505); Solute transport > porins (57)
